AMP biosynthesis via salvage pathway in Polaribacter glomeratus

Class: Purine metabolism. Proteins placed by automatic annotation (unreviewed entries).

Sub-pathway: AMP from ADP
Step 1 of 1: adenylate kinase (EC 2.7.4.3). Genes: adk (BTO16_08735, A0A2S7WYL0)
  AMP + ATP = 2 ADP [RHEA:12973]
